Regulon: WRKY15 targets
Species: Arabidopsis thaliana
Database: PlantRegMap
Transcription factor gene: AT2G23320
Family: WRKY
Product: WRKY DNA-binding protein 15
Method: promoter motif matches that lie in conserved elements or pass the FunTFBS conservation filter

Targets with a functional binding site (FunTFBS) (76):
ALG10, ALPHA DOX2, AMT1;3, ARFD1A, AT1G21380, AT1G23560, AT1G25390, AT1G33840, AT1G34750, AT1G61270, AT1G62320, AT1G68940, AT1G69450, AT1G71200, AT1G80450, AT2G03130, AT2G21840, AT2G30020, AT2G30100, AT2G39518, AT3G03500, AT3G06142, AT3G12020, AT3G23175, AT3G24610,
AT3G27400, AT3G29034, AT3G46340, AT3G46600, AT3G53080, AT3G60200, AT3G62120, AT4G27852, AT5G01890, AT5G05230, AT5G07150, AT5G08310, AT5G16210, AT5G24040, AT5G43100, AT5G44090, AT5G45670, AT5G54860, ATMND1, CAM2, DFR, GER2, GLR2.1, GSO1, HXK3,
IDL1, IOS1, LUL4, LYK5, MEE16, MIR157c, mtHsc70-1, NCS1, NIP3;1, NIP5;1, NUDX25, OBE1, OCT2, PEP7, PLL3, RHS19, SLAH4, SP1L3, SUT2, UREG, VSR5, WAKL2, WOX4, WRKY15, YSL8,
ZIP8

Targets with a motif in a conserved element (251):
AT2G34350, STOP1, SCRL3, AT3G49410, AT5G41170, AT1G02360, PYD2, AT2G23450, PP2C5, WAVH2, AT1G55450, AT5G07950, SPPL4, PIRL1, AT5G20045, AT1G78530, WAKL6, AT3G09960, AT4G38820, AT1G07160, AT5G25920, AT2G32600, AT5G59700, AT2G01020, AT5G07040,
AT2G13350, AT3G47670, AT5G61560, FBW2, AT5G07360, UPS1, AT3G26440, AT4G10465, AT3G13525, IDD12, SDR5, LACS4, AAE18, AT4G24290, LOG4, VIK, CNX5, AT1G26773, RBL6, MMD1, PDE337, CHIA, AT3G47110, TO1, AT3G49130,
PLDGAMMA1, AT5G52140, AT2G23700, PLL2, AT2G44220, AT3G56410, AT1G44160, AT5G62150, AT1G52200, AT5G55131, ACLA-3, AT5G62420, AT3G28480, PHO2, AT2G41120, AT5G22840, AT2G28450, AT5G57230, AT1G49032, CERK1, AT1G26690, AT1G13550, AT3G62220, AT5G53486, AT4G02250,
AT4G21140, AT2G17760, PUB17, AT1G16100, AT1G12250, 3BETAHSD/D1, AT2G24130, AT2G30300, CSLB01, IPK2a, NGA1, AT4G32870, WRKY9, rbcL, AT5G64830, AT3G57700, AT1G08310, HB24, AT4G30640, AT4G15670, CAM3, AT4G16500, AT1G48200, YSL3, AT3G27150,
AT1G57700, AT5G16940, WRKY42, CRK26, SOG1, PSY1, NiaP, AT2G33950, WRKY29, NHO1, AT2G23200, GER1, TTL3, AT2G13665, VSR6, CYP705A27, FRU, AT3G13175, PIP5K3, ISU1, TAS3, AT3G15518, NAK, AT2G29220, AT3G61200,
AT5G64120, AT3G58200, PROT2, HAP6, AT3G01920, ATL15, AT1G72200, DAF1, AT1G23840, AT3G05390, AT4G01380, AT2G37780, SPL1, AT4G16710, AT1G12990, AT3G24518, NHX4, XT2, CNGC3, AT5G15870, AT5G23027, AT3G47380, TTL4, pEARLI4, AT1G59970,
AT1G55460, P4H5, AT3G41979, AT5G41100, psbH, AT5G40275, AT4G20770, SULTR1;1, AT5G23340, AT1G12451, BAK1, AT4G16563, AT5G67410, psbN, AT1G65850, AT4G40011, AT1G17850, AT5G42440, EXPA8, NPR1, ATSYTF, AT3G53770, CYP705A33, AT1G12760, KAC1,
UVR8, CYCD3;3, AT2G41640, petB, AT2G17036, AT1G51850, AT3G26910, AT1G59910, CPK6, AT3G55840, PLDGAMMA3, AT1G76970, LYK4, AT1G19380, AT4G36500, AT2G30180, AT2G47630, AT2G43760, AT2G34330, AKR4C10, NPR4, AT5G28660, AT4G27480, ENGase85A, TT8,
CK1, AT1G17860, AT1G59740, AT3G22020, AT5G53030, AT1G29290, ATB' GAMMA, MEK1, MED6, FH8, G6PD4, EP3, AT4G22530, LURP1, AT3G49400, GLP5, AT3G29430, AT5G48370, EMB2024, PSAD-2, AT1G05450, SPHK2, AT4G13500, AT1G48640, AT3G51360,
PHF1, AT3G03000, AT1G13000, AT1G59960, AT1G64380, AT1G07170, AT1G54880, AT3G48570, AT3G57760, AT3G22410, NHL3, AT5G53080, EXO70C2, Kin3, NAC101, AT2G28460, GCS1, AT5G59990, AT1G30680, AT1G78830, CYP705A6, AMT1;1, AT5G46510, AT1G06135, AT2G03810,
AT5G53050
